A KEGG organism pathway
Organism: Yersinia pestis CO92 (biovar Orientalis) (Prokaryotes > Bacteria > Enterobacteria > Yersinia)
Genes are placed on KEGG's reference pathway by orthology. The organism may not use every step.

Reaction sequence 1
1. Nitrate => Nitrite. Nitrite + Acceptor + H2O <=> Nitrate + Reduced acceptor (R00798, EC 1.7.99.-). Catalysed by nitrate reductase (cytochrome): napA (YPO3038); nitrate reductase (cytochrome), electron transfer subunit: napB (YPO3037). Alternatively: 2 Ferrocytochrome + Nitrate <=> 2 Ferricytochrome + Nitrite + H2O (R03071, EC 1.9.6.1). Catalysed by nitrate reductase (cytochrome): napA.
2. Nitrite => Ammonia. Ammonia + 3 NAD+ + 2 H2O <=> Nitrite + 3 NADH + 3 H+ (R00787, EC 1.7.1.15). Catalysed by nitrite reductase (NADH) large subunit: nirB (YPO0161); nitrite reductase (NADH) small subunit: nirD (YPO0160).

Further reactions
Ammonia => L-Glutamine. ATP + L-Glutamate + Ammonia <=> ADP + Orthophosphate + L-Glutamine (R00253, EC 6.3.1.2). Catalysed by glutamine synthetase: glnA (YPO0024).
L-Glutamate <=> Ammonia. L-Glutamate + NADP+ + H2O <=> 2-Oxoglutarate + Ammonia + NADPH + H+ (R00248, EC 1.4.1.13, 1.4.1.4). Catalysed by glutamate dehydrogenase (NADP+): gdhA (YPO3971); glutamate synthase (NADPH) large chain: aspB (YPO3557); glutamate synthase (NADPH) small chain: aspB (YPO3558).
L-Glutamine => L-Glutamate. 2 L-Glutamate + NADP+ <=> L-Glutamine + 2-Oxoglutarate + NADPH + H+ (R00114, EC 1.4.1.13). Catalysed by glutamate synthase (NADPH) large chain: aspB; glutamate synthase (NADPH) small chain: aspB.
CO2 => HCO3-. HCO3- + H+ <=> CO2 + H2O (R10092, EC 4.2.1.1). Catalysed by carbonic anhydrase: YPO0819, yadF (YPO3407).
Hydroxylamine => Ammonia. Ammonia + NAD+ + H2O <=> Hydroxylamine + NADH + H+ (R00143, EC 1.7.99.1). Catalysed by hydroxylamine reductase: hcp (YPO1360).

Compounds on the reference map, across all species
Oxygen; CO2; Ammonia; L-Glutamate; Formate; L-Glutamine; Nitrite; Carbamoyl phosphate; Hydroxylamine; Nitrate; HCO3-; Formamide; Nitric oxide; Nitrogen; Nitrile; Nitrous oxide; Cyanate; Carbamate; Hydrazine; Nitroalkane

The pathway described above: Nitrogen metabolism - Yersinia pestis CO92 (biovar Orientalis)
KEGG pathway ype00910
Class: Metabolism > Energy metabolism

The biological process of the nitrogen cycle is a complex interplay among many microorganisms catalyzing different reactions, where nitrogen is found in various oxidation states ranging from +5 in nitrate to -3 in ammonia. The core nitrogen cycle involves four reduction pathways and two oxidation pathways. Nitrogen fixation is the process of reducing atmospheric molecular nitrogen to ammonia, a biologically useful reduced form incorporated into amino acids and other vital compounds. The ability of fixing atmospheric nitrogen by the nitrogenase enzyme complex is present in restricted prokaryotes (diazotrophs). The other reduction pathways are assimilatory nitrate reduction and dissimilatory nitrate reduction both for conversion to ammonia, and denitrification. Denitrification is a respiration in which nitrate or nitrite is reduced as a terminal electron acceptor under low oxygen or anoxic conditions, producing gaseous nitrogen compounds (N2, NO and N2O) to the atmosphere. The two oxidation pathways are nitrification and anaerobic ammonium oxidation (anammox). Nitrification is the oxidation of ammonia (NH3) with oxygen into nitrite followed by the oxidation of nitrite into nitrate. The first step is performed by ammonia-oxidizing microorganisms (e.g., Nitrosomonas and Nitrosococcus) and the second step by nitrite-oxidizing microorganisms (e.g., Nitrobacter). Anammox is a biochemical process of oxidizing ammonium (NH4+) into dinitrogen gas (N2) using nitrite as an electron acceptor. It occurs in the anammoxosome, a membrane bound compartment inside the cytoplasm, of anammox bacteria (e.g., Planctomycetes).

Modules complete in this genome
Dissimilatory nitrate reduction, nitrate => ammonia (M00530)

Related pathways
Arginine biosynthesis; Alanine, aspartate and glutamate metabolism; Cyanoamino acid metabolism; Glyoxylate and dicarboxylate metabolism; Methane metabolism; Other carbon fixation pathways
